Organism: Novilysobacter ciconiae. Proteins placed by automatic annotation (unreviewed entries).

Sub-pathway: XMP from IMP
Step 1 of 1: IMP dehydrogenase (EC 1.1.1.205). Genes: guaB (INQ41_07290, A0A7S6UDZ6)
  IMP + NAD(+) + H2O = XMP + NADH + H(+) [RHEA:11708]

Pathway: XMP biosynthesis via de novo pathway (purine metabolism) in Novilysobacter ciconiae.
